Sulfur relay system - Anaerocolumna sedimenticola
KEGG pathway anr04122
Organism: Anaerocolumna sedimenticola (Prokaryotes > Bacteria > Clostridia > Anaerocolumna)
The steps and any description are KEGG's general ones. This genome's genes are matched to them by orthology.
Class: Genetic Information Processing > Folding, sorting and degradation

Ubiquitin and ubiquitin-like proteins (Ubls) are signalling messengers that control many cellular functions, such as cell proliferation, apoptosis, and DNA repair. It is suggested that Ub-protein modification evolved from prokaryotic sulfurtransfer systems. Molybdenum cofactor (Moco) and thiamin are sulfur-containing cofactors whose biosynthesis includes a key sulfur transfer step that uses unique sulfur carrier proteins, MoaD and ThiS. Ubiquitin, MoaD, and ThiS are all structurally related proteins whose C-termini are activated through adenylation by homologous E1-like enzymes. s2T biosynthesis may share similar chemistry with Moco and thiamin synthesis. In Saccharomyces cerevisiae, Urm1 and Uba4 function as part of a ubl protein conjugation system, though they have sequence homology to bacterial sulfur-transfer enzymes and the ability to function in sulfur transfer.

[Interactions and regulation (reference wiring, genes placed by orthology)]
* Key: -> activation, -| inhibition, => induced expression, =| repressed expression, --- binding, -+- dissociation, ..> indirect effect, -/- lost interaction, ... state change.
* nifS/Ana3638_14345 [iscS]/Ana3638_15015 [iscS] -> thiI

[Genes]
* Ana3638_14345: aminotransferase class V-fold PLP-dependent enzyme [K04487; EC 2.8.1.7]
* Ana3638_15015: aminotransferase class V-fold PLP-dependent enzyme [K04487; EC 2.8.1.7]
* nifS (Ana3638_15555): cysteine desulfurase NifS [K04487; EC 2.8.1.7]
* thiI (Ana3638_15020): tRNA 4-thiouridine(8) synthase ThiI [K03151; EC 2.8.1.4]
* thiS (Ana3638_03690): sulfur carrier protein ThiS [K03154]
* Ana3638_03715: hypothetical protein [K21140; EC 3.13.1.6]
